AGL20 targets (part 1 of 3)
Arabidopsis thaliana, PlantRegMap

Transcription factor gene: AT2G45660
Family: MIKC_MADS
Product: AGAMOUS-like 20
Method: promoter scan with the factor's binding motif, no further support

Genes with the motif in their promoter (9793):
AT3G05725, AT1G03200, AT2G23780, RP1, AT5G27247, AT4G29680, AT4G28410, CIPK5, AT1G69980, JMJD5, PP2-A11, NUDT8, WRKY49, AT1G62422, MIR866, AT1G48510, AT3G57480, AT5G62950, GH9C1, SK7, TLL1, CRK3, AT4G14990, EME1A, AT4G00990,
AT3G55930, SNL5, AAE16, AT2G41905, UBP1B, ISI1, BPM2, scpl47, AT2G26120, AT1G80180, AT5G39390, AT4G00270, AT2G30350, ISU1, ATG8H, HOG1, AT3G54750, AT3G58630, AT3G15610, AT1G55530, PME1, ADR1, AT5G48290, DRNL, ALY1,
CAB1, AT2G39870, APC11, AT3G14395, UVI4, AT1G03230, WRKY20, AT5G53790, AT3G45670, SUMO5, AT3G10460, AT2G03505, AT1G29965, APG5, scpl48, AT4G24175, AT2G13422, AT1G34047, RDH2, AT4G28870, AT5G62860, MYB66, AT2G25565, FLA11, AT5G05450,
AT4G23205, AT1G30090, AT3G42050, AT2G01755, AT1G60110, NP3, RECQ4A, CYP71B24, AT5G12236, WRKY56, AT5G57720, AT3G63480, CAB2, AT3G05570, AT5G06580, AT2G24755, AT1G73530, CCC1, AT3G06840, ATNTH1, AT1G54290, Hrd1B, AT3G24570, AT5G65560, AT2G41945,
AT4G26990, AT3G22660, SDD1, AT3G05600, PIP1;4, HB-12, AT4G23500, AGL29, AT5G28052, SAUR9, AT5G15802, AGP12, RPL16A, AT3G22250, AT1G45243, BIM2, UMAMIT35, AT1G43580, AT4G34588, AT5G59055, AT2G17990, MGP3, HEXO1, AT3G13560, AT3G12470,
AT1G15530, AT3G50810, LIG6, AT4G25920, AT4G18900, ADF4, AT2G35080, SAR2, UBC37, AT4G30150, NAF1, IAA13, ABCC8, AT1G17540, AT3G52561, SSL2, AGL86, GLB3, AT5G15022, AT3G01015, GER1, RPA, AT5G06670, AT2G01610, AT4G22800,
DNMT2, AT2G36724, AT5G64320, PBA1, AT4G33640, AOC1, AT4G14746, AT1G10640, AT3G04960, EDA21, AT1G06340, AT5G22620, CYP71B8, iqd33, DAYSLEEPER, AT5G08400, AT4G28800, AT1G67792, AT3G46050, AT2G16230, AT5G03775, AT1G50440, AT2G31790, HSF1, AT2G01600,
ACP3, AT3G49080, UPF3, AT1G65170, SQS2, AT5G63710, UXS3, NPSN12, SCP2, NHX3, AT3G24480, SKS1, MLP31, SYP71, VOZ1, AT4G36700, AT1G51580, ST4C, AT5G44590, LHB1B2, AT1G26640, SHP1, AGL16, GLR2.9, AT3G06480,
PTAC4, AT5G38005, AT5G47310, SYP125, LAG13, ASG1, AT5G17750, AT3G04890, AT4G30830, RAP2.2, FTSZ2-2, AT4G12334, AT2G43660, AT1G68920, AT2G33320, CB5-C, SWP, AT3G26850, AT1G24480, AT5G41030, CBL1, AT5G52430, NET3A, DL1D, SR34b,
AL7, AT5G49130, XND1, AT1G65500, AT1G59453, XPO1B, AT5G43710, AT1G61790, AT1G26930, AT5G53140, AT1G26170, MENG, LYK3, AT1G04210, AT5G56420, WRKY70, AT2G42150, AT3G49650, AT3G42770, AT1G22140, AT1G77460, NIMIN-2, AT5G24510, Hsp70-15, CSLD1,
PLL5, AT5G63930, AT4G33940, AT5G16810, AT3G06890, AT3G48070, AT2G43470, LACS4, AT1G33250, PnsB5, AT3G05070, AT4G10815, MIR162b, ZAT, LBD21, MIR398a, AT3G58180, AT5G18630, MYB114, AT4G24600, AT5G04238, OFP3, AT1G28870, PRMT6, SK20,
AT5G35530, TDR1, AT2G29840, MS3, APL2, AT5G17070, AT1G30700, STY2, AT1G24807, AT1G66090, AT1G07330, AT5G43403, EHD2, AT2G26130, AT4G03580, CHL, AT4G07950, AT3G20150, ACR12, PYE, AT5G52050, AT1G21500, AT5G22315, AT2G30760, AT3G04760,
AT1G17490, Tudor1, AT5G55070, POD1, AT3G57310, AT1G78420, RR20, AT4G10360, AT5G11900, AT4G23493, AK3, AT2G16380, AT1G73980, CYP81D8, AT1G59171, AHG2, GAUT13, LCD1, AT4G15020, SMAP1, AT1G10040, AT2G20495, LURE1.5, AT4G09190, AT1G34040,
AT5G27920, AT5G44582, AT1G76870, AT1G12830, AT3G06630, AT1G78820, AT2G06040, AT5G57070, AT3G49210, AT3G15450, AT3G45470, MIPS3, AT2G25010, ABCG34, AT3G22142, RXF12, AT3G15430, AT2G27200, AT3G45580, AT5G10630, AT4G30380, AT5G38310, AT5G38790, AT4G03165, AT3G13370,
SHV2, AT4G19410, AT2G22482, AT3G01760, sks12, EIF2 GAMMA, AT3G24020, ycf1, GPS1, AT3G52860, TAS3, LAZ1, LCR2, AT2G24800, PUMP1, AT3G59880, AT1G56045, cPT6, NAR1, PLDBETA2, AT4G13266, AT5G60330, PEI1, AT4G02482, AT3G51370,
AT5G40060, AT1G43680, FTRA1, AT4G31410, AT1G16750, AT3G48060, DiT1, AT3G52740, AT5G25210, AT3G05975, AT4G05240, AT1G53820, RPL18, AT4G22560, AT4G34180, CLT3, EPF1, AT3G07030, emb1129, AGO4, AT5G53144, AT5G55507, AT4G34975, PAO4, GSTU6,
AT3G01630, ZIM, AT4G34670, NARA5, SNL6, AT5G02670, AT3G12345, AT2G33410, AT3G01328, TBL14, AT1G53290, AT3G51290, AT1G18170, GATL4, NIG1, AT4G32670, AT1G05675, AT3G02430, FLA12, AT4G39690, AT5G67385, AT4G22980, NPH4, PEX14, AT1G48490,
AT1G36280, AT5G11720, AT5G35195, AT1G61320, AT4G17930, AT3G57020, AT1G52490, CHX14, AT1G27100, AT1G48200, PHT1;1, JAZ3, AT3G59650, AT3G27870, GIL1, AT5G38010, AT3G26935, STP6, AT1G48230, UMAMIT21, AT3G53560, AT3G46390, AT2G10970, DRB5, BASS2,
AT1G52430, AT1G67180, AT5G52760, AT1G46840, ABCA3, AT1G61640, 3BETAHSD/D1, AT5G60010, ATXR6, AT3G14460, PWD, AT5G20560, ACHT5, AT5G50450, AGL58, AT3G13223, CP31B, AT1G07740, ARLA1B, AT1G04330, TIM10, AT5G46160, XTH29, AT5G39330, AT3G53310,
SCL33, LEA18, AT5G37450, SCE1, EMB1270, PAP16, AT3G28980, AT4G22305, CYP98A3, AT4G03170, AT4G14900, AT2G02780, AT4G13800, AT4G11950, AT1G79640, AT3G29130, AT3G56750, AT1G11270, AT1G17545, CML11, AT2G30310, UND, AT3G49100, PAD3, AT2G41640,
AT5G10160, AT2G42300, LOG8, DRT102, AT1G62310, YSL7, BGLU27, SR1, CRK20, AT4G01890, AT5G12470, AT5G20130, AT3G60810, HEC2, BOP1, AT5G16350, AT2G32050, AT3G20800, CLE1, AT3G59480, AT5G55530, AT3G15090, AT2G40650, MBF1A, AtMT4b,
TUB2, AT3G13224, RABA2b, AT5G23850, AT5G15805, AT2G05600, FYPP1, ADS2, AT2G19930, AT1G74800, MET18, CLL1, AT5G24790, AT5G39645, AT4G36180, ABO5, AlaAT1, AT1G68700, SBTI1.1, AT5G66050, STE1, AT5G11400, AT1G05990, AT2G30780, RAD52-2,
AT5G10020, AT4G00960, AT3G20390, AT5G48412, AT2G20030, AT1G68770, AT4G15940, EIF3K, HERK1, AT4G32030, GLR2, AT3G13404, UBP8, AGP1, MKK5, AT5G41640, AT2G23985, WHY1, AT5G20670, AT4G32800, AT5G41350, AT5G57820, AT4G33740, AT4G00420, LAC5,
AT5G25510, HYL1, RSH2, AT3G57350, AT3G57880, SVR1, AT3G30778, AT5G12360, LON4, AT5G06520, SPS2, AT2G02160, CPISCA, AT1G10530, WRKY57, AT3G10986, TPS1, ARR7, RALFL30, AT5G59500, AT4G24920, AT4G37880, AL6, AT5G08690, MYB43,
AT1G53530, AT4G18282, AT1G28250, 5PTASE13, MEB1, BZIP60, ADR1-L2, AT1G49360, TRM14, AT2G41790, TXR1, MIR859, AT3G50120, AT2G38370, AT3G63210, CSY5, AT5G40340, AT3G52250, AT1G11100, AT4G31350, HAI2, BGAL9, CYL1, SPPL5, AT5G50310,
AT1G27350, BCAT-1, AT5G10950, CYP86A2, AT1G09290, SGT1B, SNRK2.7, AT3G25640, AT4G08670, AT1G01390, AT5G28237, CID10, PUM15, AT2G35480, RBL6, NBR1, RBL10, AT3G10120, GPDHp, AT1G34070, IIL1, ABCF4, CRK36, RAV1, PUB54,
MIR842, AT5G55125, AT4G38225, FBH4, AT5G43310, GH9B15, AT3G50651, AT4G26870, AT4G18310, AT1G14770, AT4G05490, AT2G45940, sks11, ATB2, APRL6, AT1G71810, AT4G33625, iPGAM1, HOS15, AT4G14730, AGC2-1, AT5G54865, SDP1-LIKE, TES, AT5G40270,
SARA1A, AT5G03995, CFM3B, AT1G02060, AT2G38820, APG3, DRT100, PHO2, AT5G18490, LSM3A, CYP705A21, HDA6, AT2G25610, AT3G10915, AT3G22060, AT4G13840, AT5G10290, KUP3, PBB2, AT3G15115, AT4G32960, AT1G64920, AT4G17610, AT2G24830, AT2G37810,
GTE3, AT5G07150, AT5G26990, AT5G36480, AT2G15240, AT2G25890, AT2G03370, AT1G50350, AT3G03790, AT5G62660, AT5G60430, AT2G36261, LIP1, RFNR2, AT3G08750, ABCG39, HYH, AT5G29807, RHC2A, TON1A, AT5G26731, XIE, AT3G59450, LSM2, AT1G65295,
AT1G16260, AT3G52520, AT1G64563, AT3G24615, AT2G47570, AT5G64552, SHM1, AT5G66860, LCR20, AT2G45403, PIFI, AT5G67200, RTFL7, TBL45, AT1G51300, LSU2, AT1G33110, CHX26, AT1G29880, XTH9, BPC7, AT3G21960, BIR6, TUA5, PDF2,
AT4G34560, AT3G52110, AT4G34930, AQI, AT1G48080, EXPA14, AT1G13940, HEC3, AT2G47740, ARABIDILLO-2, SERPIN1, AT3G13990, AT3G19800, CYCT1;1, AT1G27150, GAE2, AT3G14740, AT5G01595, CYP71B9, AT4G39300, RTM3, PPC1, GolS3, AT3G52700, AT1G69760,
AT3G09890, AT1G51730, DOT5, UGT71C4, AT1G54355, AT1G18700, AT1G04555, MIR164c, AT5G10235, AT5G49320, AT4G26180, EMB2799, AT5G35525, AT1G74300, SDHAF2, IDD4, AT5G14500, AT1G15200, AT3G49820, AT5G42570, CYP705A1, AT2G40270, AT3G11560, AT1G10410, AT3G03680,
RTNLB3, AT5G42090, AGP2, AT3G61545, AT4G30130, SNC4, AT3G09870, AT2G05220, AT1G18760, TBL25, AOX1B, PYL6, AT1G15330, AT3G51570, AT1G72550, CDC48, AT1G22890, AT4G11190, AT4G16095, APS2, AT5G55893, AT4G20190, AT2G33850, AT2G23360, YY1,
CYP77A6, AT3G44716, TK1b, AT3G10130, GSTF11, AT2G04378, ABI1, AT2G39710, AT1G35890, SAG101, AT1G69460, EDR2, AT3G02880, AT4G02450, AT4G27870, VAP27-2, SPL14, AT3G57210, AT2G20010, AT3G02500, emb2204, AT4G29690, AT5G01430, AT4G03160, PRSL1,
RTFL18, AT2G35470, CKB1, IPT1, AT3G01340, AT1G10400, PMH2, AT5G41992, AT2G42340, AT1G65950, PREP2, RLK4, AGL31, AT1G64540, AT5G05640, LBD35, KNAT4, AT2G46460, AT3G61810, FTRA2, CCT1, AT2G03460, AT4G13265, maMYB, AT5G48020,
AOR, AGL76, AT5G38520, AT3G42160, RSZ22, IPK1, AUR3, AT1G11572, AT5G18404, AT5G19120, CHR38, BGLU41, AT3G03410, AT5G60945, AT5G03430, UGT73B2, CYP81H1, MIR395e, AT4G08730, AT3G28918, AT2G04070, AT1G61450, AT1G53410, AT1G33607, SYP41,
LECRKA4.2, AT2G20380, AT1G56290, AT4G30620, AT4G15790, AT4G19140, LACS9, AT5G27260, AT5G55770, AT4G26710, AT3G23660, AT5G49540, AT5G53990, HHP2, AT5G01740, TAFII15, AT3G17640, AT1G49900, AT5G18430, AT5G41760, UCC3, NGA3, AT4G17720, MYB120, CAM5,
AT2G38410, PGSIP4, AT3G57850, AT4G24630, LCR60, AT4G31895, AT1G51560, ATFP8, RA-5, AT1G13030, AT4G14342, MIR403, AT2G32220, EIL3, MUB6, AT1G21400, AT5G23760, EMB975, AT3G15120, PUM25, AMY2, AT1G22330, HB5, AT1G67635, AT1G65190,
WIT1, AT3G07950, GSTU11, AT1G26730, AT1G16000, EMB3131, AT2G45290, EMB1075, PFD6, HTB2, CAT6, AT1G33090, SNZ, APK, AT5G26160, AGL49, AT5G28470, U6-26, AT1G14130, HMG2, AT1G10586, AT3G22550, CLH1, AT3G16350, REF4,
AT5G08680, UGE3, ROPGEF6, MIR405a, ATMG00780, AT1G19200, ALA2, LWD2, LOX4, AT5G53640, GRP2B, AT2G22942, AT5G42000, AT5G20500, AT3G51690, mtLPD1, AT1G08280, AT1G10220, AT3G24690, DHS1, ATS1, AT2G04380, AT5G25580, EXT13, DRP3A,
AT4G15820, AT3G14840, MEE16, AT4G27280, AT1G28190, ROL5, PP2-A1, FC2, AT1G13730, S6K2, PSAD-1, AT5G33421, TRM17, CP5, INVH, RLF, AT1G12290, UMAMIT10, AT3G13980, TIR1, LOG4, AT5G13360, AT5G01150, AT5G18720, FLA14,
AT4G08940, AT5G09480, AT2G19280, AT2G27800, GRH1, AT3G52690, HRB1, AT1G35350, AT2G28240, AT3G56670, AT3G49740, AT3G07320, AT3G58410, AT2G26970, MIR160a, AT3G14595, AT1G61310, RAPTOR2, EME1B, AT4G09250, AT1G07160, CESA6, SYTC, AT4G12270, EIR1,
AT5G11425, AT5G37590, PTM, bZIP3, AT1G15420, WRKY33, AT3G01516, AT1G67480, AT5G44495, RL3, PIA1, AT1G53030, AT4G29960, AT4G30680, AT5G42203, QSOX1, AT4G12650, AT4G12600, AT1G24650, A/N-InvC, ING1, AT3G32030, UVI4-LIKE, AT2G39520, HTA6,
AT3G61117, AT1G21350, AT1G72690, ZFP10, AT2G21260, AT3G06530, AT1G06000, AT4G04775, KINESIN-12B, AT1G76250, NAC058, UGT75B2, AT5G27730, ROPGEF1, AT3G46650, HVA22G, PRA1.C, AT5G43960, EMB1691, HD1, AT5G30490, AtMYB103, AT1G31940, OPCL1, KOB1,
AT1G75770, AT5G55570, AT2G05760, RABA5b, AT4G33690, AT1G73130, AAR3, PCS2, TMKL1, AT2G30650, AT4G22214, AT2G39040, ZCF61, AT1G54240, AT2G35430, EXO70H3, B120, AT1G27020, AT1G52450, VSR3, AT2G28360, EDE1, SAE2, AT1G69150, AT5G07860,
AT5G14710, AT2G21640, AT1G73655, AT5G17280, AT5G14880, AT3G15480, FPA, AT3G26700, SEC, WAK5, AT3G23300, AT5G19940, PES2, PDAT, AT3G29180, AT5G12000, AT5G63640, EMB3105, AT1G49700, AT1G45688, HSP90.1, MRH2, PDLP6, HCF136, SESA4,
AT3G07110, bZIP23, AT5G41390, OLEO2, SDG20, PIP1A, VTC2, AT3G05746, AT1G50870, NF-YB5, SIGF, AT2G03932, AT1G14010, AT4G32950, HTR12, MSH3, AT5G02830, AT1G30660, AT5G61680, AT1G54610, AT5G03030, AT4G02555, MIR168a, AT1G24388, AT1G62480,
PR1, LEA3, HEMD, AT5G65480, PRF5, MLO8, AT3G60940, HCHIB, AT4G02715, U3B, PUB8, AT2G31800, ADF8, AT5G03406, ADF5, PDK, AT2G14878, AT3G63390, CYSD2, AT1G72645, EMF1, PATL1, RBL, AT5G60030, NUDX15,
AT2G46540, EXL2, AT2G33430, CYP71B2, AT1G20180, AT2G45990, AT2G01310, AT3G58130, EMB3006, AT3G01472, MYB3, ATA27, ASPGA1, BON3, AT5G04045, FACE2, AT3G46920, SMO2-1, AT1G20220, AT2G35605, AT1G61795, NPC4, AT1G50690, AT4G02920, Tic22-III,
AT1G56120, AT1G05320, AT3G26670, RUB1, AT4G10160, AT2G34670, SNL1, AT5G61820, AT4G26020, KCR2, 4CL3, AT2G47640, AT3G01810, CYP82C2, AT5G44920, PUM1, ABCB3, AT4G02100, UGT73C1, GSTU24, AT3G24710, AT3G19900, CER10, RIN1, ABCG5,
AT5G66070, AT5G57950, RGTB1, AT2G28040, AT5G41330, AT1G27030, AT2G29340, AT4G28340, AT2G01480, AT3G27090, AT5G40310, AT5G12010, AT2G42190, AT5G48655, SBP1, AT1G28760, AT1G30730, AT4G25870, AT5G28919, AT2G13295, AT1G74070, AT2G36570, AT5G36460, AT4G31620, AT5G59930,
AT2G05914, WIP1, RLP29, UDG4, AT4G38370, BAG5, ATCSLA15, FRS4, AT2G35733, AT1G53815, AT5G03590, OBE2, AT3G52360, IPT9, AT3G11060, DGK3, CEJ1, AT1G75730, AT1G28350, AT3G06980, AT5G66480, AT1G47730, AT1G11160, AT3G04500, AT5G36350,
AT1G78730, AT3G47980, AT2G19572, FDM1, ILR3, AT4G19730, AT5G59250, WYR, CYP78A8, AT5G01070, AT5G26749, AT4G09430, AT5G24180, SPS1, AT1G55960, TGG3, AT5G04350, AT2G21720, WAK3, AT5G03944, AT3G59950, ULP1D, IQD22, MTO1, MYB27,
BRG3, AT5G45790, AT3G42060, ZFN3, AT3G26612, AT1G25510, AT1G45207, AT3G62220, NUDX13, AT3G10880, AT5G18940, PRMT10, AT1G52347, AT3G01790, AT5G52880, CHR24, AT1G10682, AT1G73450, NUC-L2, ZCF37, AT5G44283, AT2G18938, AT1G01890, AT1G04425, AT1G61093,
AAK6, TGA3, CHR17, ADF1, AT4G16510, AT1G10730, ACA1, SHR, AT4G01593, GCP4, UCN, MAD2, AT3G09630, ACA7, AT3G63340, CYP705A32, AT3G25210, AT1G33480, ML2, MAP3KA, CYCJ18, AT5G42850, UNG, THO5, AT5G02502,
ABC1, QUL1, IQD24, AT1G03240, AT1G12620, HEB2, AGD4, AT1G22060, AT2G26210, CHR40, PGA4, AT2G31090, TMK1, AT1G73430, AT1G20515, ORC1A, AT2G19970, AT1G51913, AT3G05500, AT5G22490, MCA2, AT5G47090, CYN, YKT61, CYS2,
AT3G61260, ILL6, AT3G07140, AT3G43590, AT3G43610, AT2G31141, MPL1, CLE8, AT1G35510, AT3G28560, AT2G38365, CRK, ORS1, AGP3, KEA2, AT1G16905, AT2G28540, RLP43, SPS3F, AT1G65346, AT5G62560, ECHIA, AT2G46455, AT1G43080, AT4G37220,
NHX6, AT2G16365, ACBP6, AT1G71695, AT1G22651, TOPP2, AT5G45520, AT1G25422, AT3G51980, AT5G15620, PBF1, WRKY40, OXS3, DABB1, AT5G04060, NAP1;1, AT4G30820, AT3G16010, MSI3, AT1G65486, AT1G14810, LigB, CERK1, EIF3C, RABB1a,
CSI1, PHYB, AT2G03700, AT4G25433, AT3G22415, AT5G24580, EM1, AT5G05520, AT2G15470, AT2G42395, AT3G20230, BT5, AT4G00870, AT5G38170, GAE4, ABCC10, AT4G39790, PAD2, ABCA11, LAC3, ARI13, PFN2, AT5G64550, CYP82C3, AT3G10200,
AT4G10440, XBAT34, AT5G39800, AT5G20370, ATG12A, MEF29, QRT1, AT1G32410, AT4G13572, AT3G54470, GHR1, AT2G34230, AT1G48700, AT1G21920, AT1G62850, AT1G20950, AT3G10180, AT5G02950, AT1G32030, AT2G17280, MIR420, AT1G14220, AT5G46380, AT2G30460, VSR5,
AT4G26390, AT2G29679, AT5G01120, AT4G05150, AT2G07764, AT5G40070, AT4G23885, AT3G15518, AT5G04840, AT1G18610, AT3G52955, DML1, KNAT3, KCR1, EYA, AT3G42723, AT4G28397, UBC18, AT1G51670, AT5G43460, AT2G36854, AT3G52100, AOX1C, AT4G33780, AT1G08230,
UMAMIT33, AT5G53020, ERF1-1, AT1G33890, AT3G50990, AT1G76600, AT3G32940, AT3G22670, AT4G19550, BGAL4, AT2G16730, AT2G04420, RD19, AT3G10116, RHA1B, AT5G59830, RALFL25, UBC28, DDB1B, AT1G30710, AT4G28170, AT5G44080, AT2G23950, AT1G56500, AT2G12880,
AT5G06110, POP1, AT3G57720, PP2C52, DES1, SRO4, AT1G54300, AT5G62970, AT3G60710, AT4G30180, DOT4, AT5G14450, MCT2, AT2G31820, AT5G28442, AT3G22345, AT5G64220, AT3G57590, AT3G55020, AT3G15055, AT5G46260, AT4G10000, UPL5, AT4G02410, AT4G20690,
PKp3, AT3G11810, AT3G11920, AT1G01150, UMAMIT22, CRK34, AT2G34510, MYB111, AT4G13445, AT3G56060, NRP1, MIR165a, RL2, AT2G44195, AT5G08200, AT2G38800, AT5G50220, GUS2, AtIPCS3, SUVR1, AT5G03750, AT2G25950, AT2G05755, ATMG00390, AT1G28400,
CNGC5, ARI2, AT1G57700, FTSZ1-1, ARF11, AT4G32820, FLD, NADP-ME2, EMB1895, AT1G28000, LTA2, AT3G20170, CHX19, AT2G17150, chx28, AT1G12451, AT1G19835, AT5G13030, NFU4, AT4G25692, AT2G18490, AT3G45320, AT3G49040, ACHT3, SHP2,
AT4G29450, AT1G04090, AT3G13180, ACS, AT2G21080, AT5G25470, PCFS4, AT2G33390, NHX1, RDR2, AT2G18890, AT5G38400, CYP89A6, CYP705A8, ALPHA-VPE, ARAC5, PHO1, TRM8, EMB3144, AT5G08340, BS1, AT5G55900, DIT2.1, PDIL1-5, STP14,
PLIM2a, AT5G43420, AT5G44574, TT2, AT1G14210, AT3G43540, AT4G02489, AT2G21130, AT5G47260, AT3G50610, AT1G33100, CDPK1, ATAB2, ATL3, CLE22, AT5G38190, AT5G15910, TOC64-V, AT3G47410, AT5G36400, AT3G51750, AT3G15160, AT3G59926, AT5G18015, AT4G11550,
AT1G17080, PDIL5-3, AT1G09200, AT4G11970, NRPB11, PAP9, AT3G56370, GLY2, APK2B, AT5G35910, AT4G14380, AT1G03220, NAGS2, AT3G16330, CM2, AT1G29530, AT4G09120, AT1G62270, HA3, AT1G19396, LAX3, AT1G11770, AT5G14520, AT1G74370, PDCB1,
AT2G32880, AT5G18748, AT2G39560, AT1G62910, TOC1, SR45, AT3G54366, AT5G43530, DML3, MFDX1, AT4G35110, AGL19, AT1G23120, AT4G36550, SRO2, AT5G52545, AT1G15770, AT3G20930, AT1G57613, AT1G68500, AT1G69570, AT2G35790, DAR3, CSLB04, AT1G20490,
GPX3, SUFE2, AT1G47395, AT1G23330, AT1G01230, CKA1, AT1G28660, AT4G09500, AT3G01260, AT2G29210, CLH2, AT4G31660, CLT2, SOT7, SHM4, AT5G59410, AT5G58980, RTFL17, AT1G50020, AT5G27220, AT1G53380, CBL7, AT5G36520, AT3G22275, AT5G11770,
JAL22, AT1G23840, PMEPCRF, UGT72E1, TPLATE, PCL1, SIK1, AT5G41550, DAZ2, AT3G01345, ADCL, MAGO, AT1G28070, AT5G40630, KIN1, AT1G69818, ESC, AT5G01050, AT1G18270, petG, MUM2, AT5G50970, AT2G35585, AT5G14680, OFP15,
MIR845b, AT5G04800, AT4G34310, QWRF6, AT3G29680, PDC3, AT1G11240, AGL54, CES, VPS60.1, AT3G48620, AT5G54210, AT5G17670, VPS26B, AT4G25620, SIR, AT5G23610, AT2G15340, RABG3d, AT4G25150, AT5G67340, AT5G16250, AT1G25550, AT5G36550, AT3G49930,
AT1G12630, AT3G23540, AT4G11910, AT5G11620, TRZ4, AT4G12980, AT3G30380, AT5G57710, NET1C, AT5G51830, AT1G29960, AT1G15170, DELTA-OAT, ALDH10A8, AT3G02340, GALT1, AT2G26692, AT3G44940, AT4G24204, AT3G28760, AT4G10150, AT1G04200, AT1G20750, AT2G01913, AT3G24580,
LYM3, AT4G03940, AT2G34110, SWAP70, AT4G02630, KEG, PPa2, AT5G64170, AT1G49590, AT4G31030, AT5G16140, AT4G10420, AT1G09150, AT5G25530, AT5G55790, AT3G21215, AT5G51180, AT3G56820, AT3G21475, CYP81D11, AT2G39400, ABCI9, AT5G53380, SEH, AT3G32920,
AT2G40711, PLMT, AT5G54750, QWRF2, AT5G38378, CYP703A2, AT4G28400, AT1G63590, NRPB6A, ESL1, AT1G16310, AT1G14190, AT5G18362, AT2G42140, ABCG11, AT3G49450, AT1G06840, TAF4B, MKK7, UBQ3, AT2G15360, AT5G48200, RER1B, RD21A, G6PD6,
AT1G20030, AT3G04780, AT4G33130, SSP4b, BRCC36A, AT-P4H-1, AT5G65610, AT3G51180, AT2G19790, CAM3, ZAC, CCS52A2, AT1G56530, XTH18, AT1G62660, LSH2, AT2G47660, CYP79B3, AT3G06770, IDA, GSTU2, AT5G07610, AT5G63550, AT2G42388, YSL6,
GCT, AT1G63640, AT1G20770, AT3G61113, LHT2, AT2G23120, AT3G57790, AT4G09965, SPL12, AT3G44955, AT5G37750, AT5G15280, TET13, AT1G78840, AT2G18970, AT3G54363, AT3G46614, PP2-A9, AT1G49470, AT5G06440, RTFL21, AT2G30945, AT2G04395, AT5G25630, AT3G53075,
UMAMIT42, AT4G08360, RBK2, AT5G26250, FPS1, AT2G46060, AT2G26730, AT5G53540, AT5G55320, bZIP58, OPT2, ESD4, AT2G36255, CYP71B26, CSLB01, AT5G47440, AT3G44780, SCRL26, AT3G26050, MEE55, AT5G27770, FUS12, WUS, cemA, AT3G02160,
AT5G63490, AT2G25430, AT3G21340, AT3G53740, TIP4;1, FER3, AT3G12900, AT5G57150, AT1G06475, NAC1, AT4G19060, AT5G63700, LSU1, AT3G13140, CLE11, AT2G01820, AT5G27870, SPL8, XRCC3, AT4G32970, FBS3, AT5G48515, EMB3119, IAMT1, RIBA2,
SOG1, AT1G54020, AT1G60160, AT5G07850, AT4G22620, AT5G49370, AT4G24420, AT5G03420, NET3B, CPUORF47, NRT2.4, AXS2, AT1G80980, EMB2771, AT5G43560, AT4G27300, AIL6, AT3G27040, GAMMA CA1, AT1G56220, AT1G07930, AT3G62620, AT3G47090, DEG2, AT2G02650,
AT2G01010, AT5G44578, AT3G03730, NRT2:1, SLD5, AT1G64618, AT4G32870, AT2G24040, Hop3, AT1G31300, AT3G57220, AT5G04853, AT5G66260, RTV1, GUS3, SEN1, AT5G11490, AT4G30662, AT3G44800, AT5G01880, AT1G01660, VAM3, SRF2, CYP81F3, DAW1,
AT1G34810, GRXS13, AT2G46580, AT4G03115, AT2G44020, PPC4, NDA2, AT1G33750, AT3G21810, AT4G09640, AT3G22440, AT2G33509, AT3G11830, AT2G32380, GATA5, AT1G50880, AT2G38646, AT3G57960, AT3G06520, AT3G12775, AT1G09920, AT4G15810, AT2G29620, AT5G18500, AT3G50380,
U49.1, AT5G02340, AT5G60570, AT5G14105, UREF, FH6, AT2G44220, AT1G77930, AT5G17930, LSD1, AT5G48770, RGXT1, AT1G80865, ADF11, LRB1, SNRK2.2, SAUL1, NUC-L1, AT5G20600, AT5G27510, AT5G40540, AT3G54760, AT3G53365, AT5G14440, AT5G44250,
AT1G28310, AT1G70430, TCH2, TRM31, IAA12, AT2G37880, AT5G53570, ATUBC2-1, NUDT12, AT5G46115, AT3G63233, AT1G67420, Hsp70-2, AT5G46440, PELPK2, AT1G16445, GA20OX1, AT5G54870, AT4G11540, SRS8, AT1G65070, MNS2, AT3G03930, AT4G05475, RAD5,
AGL39, FRA8, NAC001, KLCR1, AT4G22840, AT3G29740, AT1G66650, ABCI17, AT1G26590, AT3G06340, AtPOT1a, AT5G39480, AGL103, UTR3, RALFL33, AT3G29240, TDT, BHLH100, AT5G59940, AT1G18470, AT3G07540, AT2G05360, AT5G41940, AT1G61750, AT1G26270,
AT3G07070, ACP5, AT3G47050, AT5G16280, AT5G46200, IMPL2, ELF6, ACO1, CYP735A1, AT5G10750, AT3G55485, AT5G04920, TTL, GATL3, AT3G04320, ERH3, IGMT5, AT3G45673, CID13, CRK2, AKRP, CID9, AT1G61690, AT1G53620, JRG21,
ERD1, AT1G30800, AT4G24910, AT4G10010, AT1G53023, AT4G15475, AT5G48675, WRKY72, AT5G39581, AT1G35255, CHX24, AT3G07890, AT2G38255, AT1G19970, ACT1, AT2G17695, GRXC1, ILL3, AT4G11355, AT5G55800, AGP9, AT1G06890, AL4, AT4G35270, AT1G24148,
AT3G02420, AT5G17233, AT5G65570, AT3G02740, AT5G54550, AT1G51915, AT4G25320, ERD4, AT4G39230, RPL10B, SNRK2.3, HEMC, AT5G06430, ATSTE14B, AT3G63040, SCPL12, AT1G43665, AT5G26800, AT2G29020, GK-1, AT1G54220, HR4, AT2G12945, AT1G51030, AT1G49560,
AT3G06990, AT2G36130, AT3G55910, RLP4, AT2G40520, AT2G11773, AT1G04830, PIN1, BG5, ATBET12, AT4G23730, sks9, LBD31, AT4G04078, RAP2.10, UGT73B5, GLX2-1, MPK18, AT1G25098, SUT4, AT5G12950, AT1G74120, TBL12, AT4G01210, AT2G40480,
AT2G26600, MIR169a, ATGP4, AT2G26720, AT4G02910, AT4G22753, GATA1, MLO12, AT1G56270, AT2G41330, AT1G52190, AT4G27050, ADA2B, D6PKL2, AT5G49000, AT5G03510, AT1G69430, AT3G50160, RLK902, AT1G49350, PDE345, AT5G27944, CRF5, AT4G21192, AT1G44608,
PIRL5, LHCB2.3, AT5G40530, AT1G07020, MSL6, AT5G02420, SC35, AT2G15320, AT5G51620, AT2G40995, AT5G07580, AT1G27190, AT1G11480, EDS1, CYP72C1, LCR47, AT5G23750, AT2G46620, VEL3, AT5G49170, SLP2, TSB1, AT4G36195, APD3, AT5G46130,
AT4G29070, AT1G11670, CYP81K2, EXPB3, AT3G24210, SCRL6, GYRB2, AT3G15940, AT1G74940, AT4G26860, RHM1, AT4G25670, AT1G15450, AT1G63630, AT5G38030, GBF3, ACDO1, SRF6, ACR10, AT1G02070, AT5G39920, AKINBETA1, AT5G21090, UNE9, AT4G25160,
AT5G07800, AT1G78040, AT1G18340, AT5G14080, AT3G23940, UMAMIT19, AT2G19160, AT1G02890, AT3G04850, CDF2, AT5G60840, MORF6, AT1G52380, AT1G69060, AT3G19184, PIL2, AT5G01870, AT2G23093, AT1G72480, AT4G21895, AT1G01760, AT5G39535, AT2G03640, AT2G36500, AT4G28811,
AT4G36460, AT1G61370, AT5G53930, AT3G51320, AT1G61270, AT3G03770, AT3G45500, MAKR2, AT1G09710, MIR171c, LHT7, AT1G18090, AT1G51980, CYP59, AT5G57460, AT1G60750, GPX2, petL, SWEET2, AT3G24790, PERK6, AT5G44530, AAP4, AT5G35430, AT2G33205,
CYP705A33, AT5G20820, IAA32, AT2G23040, AT2G30990, AT3G55070, NTL9, RLT2, AGAL1, AT2G38730, SD1-29, LTP5, NAC095, CYP705A4, COL5, AT1G30972, AT4G10300, AXL, TIF3B1, AT1G58170, RABA1f, MAX2, ATMG00680, AT1G43624, Cand1,
AT4G24644, AT2G20970, DWF5, AT5G12960, AT2G04865, AT1G77290, FUC1, INT3, AT1G03740, PUB39, WNK1, BAG3, AT3G16700, AT1G63470, SCL1, AT5G28350, CHX25, AT3G45851, RR3, RHC1A, FRA1, ALMT9, AT3G54440, AT4G14230, ETC2,
CHX10, AT5G49250, AT2G41020, AT5G40640, AT3G49150, LAP6, CIPK17, AT2G40700, AT2G20605, CYP94D2, AT4G01730, MES9, AT1G63150, AT4G29440, GATA11, STY1, AT4G27610, AT2G01422, AT1G05440, AT4G04077, AT4G14330, AT3G30460, MYB109, NTRB, AT2G07792,
AT1G26550, AT1G31720, LPAT2, AT4G16800, AT1G14710, AT2G36355, AT5G12270, MLO9, AT1G15060, AtATG18a, AT1G76878, AT1G51850, AT5G51590, AT5G43066, AT3G12640, SEC6, cwINV4, PFK3, AT1G20680, AT5G65300, AT1G24350, RABC2A, AT5G51360, AT1G26180, HSP60,
AT2G31720, WAVH2, TO2, HPY2, OXS2, AT2G37480, AT5G55100, AT3G23870, AT1G62490, EDA18, AT5G01110, AT1G11390, OTC, ZIP12, ASL1, AT1G10900, LCR5, BSK11, AT2G42130, NPU, AT4G19940, AT4G13820, CEST, GH9A1, GIK,
AT3G60805, ALL1, WRKY8, AT1G23890, AT5G51380, SECE1, GBF6, AT3G07230, AT3G27325, AT5G36370, AT4G17616, CNGC6, AT1G63410, ABCG15, AT1G61000, AT1G26330, AT3G08636, AT5G38060, AT2G19270, RKF3, AT2G13840, ACD11, AT3G27809, AT2G46780, AT3G24200,
ABCG25, AT1G15757, AT5G64820, CYP705A6, AT1G04650, AT2G40530, AT1G49832, PIRL1, AT1G03610, AT5G54050, AT4G26555, AT3G17490, AT4G23360, AGL90, AT3G10910, AT1G56310, AT5G56120, AT5G46873, AT3G55760, AT1G50450, AT5G41560, UBC30, PP2A-2, AT5G44565, MMZ2,
AT1G23037, SULTR3;5, WAK2, AT5G15690, AT2G01023, TUB8, AT3G61010, AT2G17110, AT3G20760, AT2G14060, AT2G30160, AT1G78070, SYN4, AT5G01225, AT1G70960, GLYI8, AT4G11940, AT5G41980, AT5G41050, HMT2, MSR2, RALFL31, TPS5, Haspin, AT3G55605,
CCX4, AT4G05310, AT5G47700, MPPalpha, TTL1, AT3G42385, AT1G21925, AT4G10430, CKS, Nek7, AT1G45000, AT5G03710, AT5G02960, NPSN13, EER4, WIN2, AT3G25480, AT1G68730, CYP76C7, AT2G39725, AT5G50840, AT3G59923, AT1G54720, SOS5, LSH3,
AT5G60470, PSRP4, AT1G75210, CRF4, AT1G51570, AT1G66940, AT2G20710, AT5G26220, AT2G37435, AT1G79990, ORC6, PLDGAMMA2, REM22, ORC3, AT3G56880, AT5G54130, PRXIIF, AT2G40910, PERK15, AT4G21880, AT2G19893, AT5G44060, TRS120, CRR3, RHD4,
AT3G59540, AT1G73160, AT1G51550, MIR169d, NGA1, CYP79F1, AT3G54410, CLE21, AT3G01950, DRS1, AT1G55380, AT5G51280, AT1G31670, AT2G40440, AT1G05970, EMB3141, AT1G68862, HISN5B, AT1G47495, AT3G57570, OZS1, AT1G77992, ARFA1E, AT3G48210, AT5G41540,
AT5G35930, GI, OBP4, AT1G80880, MIR157b, AT1G15165, EXO70D1, AT5G06265, AT4G28815, AT5G54920, RCN1, AT1G32670, AT2G25305, AT5G58490, AT4G34630, ADF7, ABA1, HL, MYB118, AT5G39520, PUB24, MLO1, TOPP5, AT3G43960, AT3G11130,
P1R3, AT5G27110, AT4G13970, AT5G47830, AT3G14670, CYP71B13, AT5G07340, AT3G09190, AT4G19830, AT1G10780, AT3G30370, AT1G26220, AT5G65260, AT1G29951, scpl2, AT4G36430, AT5G67140, AT1G14048, AT2G20760, AT3G29790, VAMP713, AT3G32930, TPD1, CIL, GONST1,
AT1G22320, AT3G04040, AT2G40020, ATATH8, AT4G38900, AT1G51200, AT1G12310, RABG3B, DAZ1, TPR14, AT1G78480, MEE11, AT1G06980, AT5G25475, AT3G46668, AT1G58050, AT5G37150, BGLU7, AT4G38050, AT5G02060, AT5G01800, FBP, TBL32, HAC2, AT4G01535,
PHB3, AT3G53220, AT1G27640, AT1G12663, AT5G25265, AT5G61450, FDH, AT5G43570, EXO70E1, HAT3.1, AT3G07425, HEMB1, AT3G08780, AT4G02190, STOP1, AT5G03820, AT4G37180, AT1G11800, AGC1.7, EMB1290, AT1G54700, SPT1, FP6, AT4G35905, AT2G15280,
PP2-B5, AT3G15180, AT1G32530, AT3G48510, AT3G51390, AT5G08139, AT3G30770, AT1G02290, AT3G59850, FT, emb1027, SGA2, SEC8, BBX21, AT3G15395, cPT1, AT1G44770, AT1G61300, AT1G14755, AT5G16740, AT1G48530, BCP1, PDV1, ERF15, TMN6,
AT1G35170, AT4G21780, RIPK, AT4G17540, AT2G07362, JAC1, PUP19, SYN3, NTMC2T6.2, AT2G33350, PUM3, AT3G01327, LSH9, AT5G37480, AT2G13126, AT4G00980, GAMMA-H2AX, ARA4, AT4G24790, AT1G26850, AT5G52690, AT1G34490, AT1G27520, AT5G17390, AT2G27980,
CLASP, HBT, AT1G67720, AT2G05185, IREG2, UGT76B1, RABA4D, RAB1C, AT5G49710, I-2, AT2G21580, AT4G18850, GPAT8, AT5G27700, RLP44, AT5G43180, TLP5, AT2G42940, CLA1, AT1G28390, AT5G02090, BGLU29, AT1G17410, AT3G12510, AT1G03270,
AT1G65780, ALE2, AT3G20620, AT1G23110, VAG2, AT3G48770, AT1G80120, AT5G56850, AT2G18360, AG, AT2G28140, AT4G22370, ACHT1, AT3G03845, AT3G46280, MAPKKK15, ADAP, AT2G30090, AT4G34540, AT3G60420, MAP70-4, AT3G46140, AT1G20816, AT4G17505, AT1G18265,
BETA-OHASE 1, PHB1, AT1G61740, AT2G35615, AT5G43185, AT4G17998, LCR41, AT5G19480, AT5G37360, AT2G32785, AT2G42320, GATA15, LLG1, AT2G01554, LURE1.2, AT3G16650, CRR6, ABR1, AT4G19190, NYE1, LUT2, PHS1, AT2G20320, AT3G29230, AT1G33870,
AT1G06250, AT4G10390, AT1G49850, APK2A, Tic20-IV, AT5G07410, PDH-E1 ALPHA, PAB1, ASP3, TIM8, MIR849, RABA4C, AT1G68220, NET2C, AT5G05830, AT3G43340, SOB3, PRORP1, AT1G23935, AT5G63145, ATBETAFRUCT4, AT1G03370, AT3G04854, CWINV2, AT2G07440,
UGT74F2, AT3G46860, AT1G32120, UGE2, AT4G22410, AT1G16670, AT2G24250, AT2G37000, MAG1, MEB2, AT1G31850, AT5G17180, AT1G04340, OVA6, AT1G11740, FAF3, AT4G24590, AT2G38160, AT1G21670, NAC023, CYP714A1, BBX15, GCP2, Phox2, NCBP,
AT2G28710, AT5G58830, AT5G03970, IAA8, UMAMIT23, AT5G54170, Phox4, PCN, SDF2, VPS34, RABH1a, AT1G72141, HEMA3, AT1G32920, AT1G29700, GATL7, ASF1B, AT1G25275, ABO1, NPR3, UFD1, AT1G52650, AT1G67855, AGL65, CRK16,
AT2G38590, AT3G59290, EMB2769, PMEI5, ACT7, AT5G54910, AT2G17170, AT3G45900, AT4G21250, AT3G01450, AT3G05340, AT1G01880, ATM1, WOX7, AT5G54780, ASY1, AT4G15165, AT5G11130, LPP2, AT1G78200, AT1G09665, AT4G31290, AT2G18969, IPT2, AT3G49925,
AT5G39471, AT1G54010, AT3G09830, AT5G04790, ABCG6, AT3G01210, AT1G70280, MEE45, AT4G28160, MNS1, ERD5, AT3G45220, AT4G27190, AT1G58390, AT1G34010, AT3G44960, AT1G12870, AT1G27040, AT5G46600, AT5G03850, GAS41, EMB2745, AT5G56910, AT5G12110, AT3G26000,
FD3, AT2G46308, AT3G09100, RCP1, MIR845a, AT3G62560, AT3G14200, AT2G22370, AGF2, CYP711A1, CESA1, DEG13, AT5G57100, AT4G17085, AT5G48680, AT1G27670, AT2G25730, FBS2, HON4, AT4G24830, IKU2, NdhT, BGLU5, AT1G17500, AT3G56460,
LPPepsilon1, AT3G28420, AT2G24696, hemb2, AT2G17540, AT5G67265, AT2G01720, AT3G13525, AT1G48990, AT5G55550, SCAMP5, AT5G63520, AT5G61140, ATB' ALPHA, AT5G10010, EMB269, AT4G13000, NGA4, AT3G27630, AT5G24820, AT2G13720, 4CL5, AT1G34050, AT1G15630, atpF,
AT1G48770, AT5G37240, BGLU2, AT5G48780, STN7, PYR6, AT3G52240, AT1G29418, AT3G01085, AT3G47295, AT1G53710, DOF2, ACR9, AT3G28685, AT5G46450, NIA2, TKL, AT4G33770, AT1G63560, AT5G05435, IKU1, AT1G77780, ABCI7, VIN3, NIP2;1,
UGT72B3, MYB50, AT1G35435, PIPK10, SCL28, TPI, CYP89A3, PMP, AT3G20720, VCS, EMB2261, AT1G15600, AT4G28430, PAP27, JAL33, CYP96A9, ALC, AT5G13240, FAB1D, NUFIP, ASP4, CSLA10, AT5G22160, AT1G70120, AT1G27270,
GLP6, AT4G30540, CSLC6, AT4G31010, AT3G12710, AT1G72620, AT1G53625, AT4G03030, AT4G09360, GTC2, AT3G10980, AT5G42860, CLPP6, NAC6, SQE3, GAMMA-VPE, LAC2, AT3G26360, AT1G12170, AT2G32580, PLP9, AT1G60300, AT1G80060, DOT1, ABCD1,
AT1G54070, AMY3, PRA1.A1, AT1G27470, AT2G35170, AT5G23460, AT3G48640, AT4G11100, UAP56a, AT1G06148, MOS7, AT3G28490, AT1G19394, CYP71B21, AT3G03170, AT2G27315, AT5G01170, AT4G11175, AT1G30845, PLT1, AT5G21940, SPP, AT1G69860, AT5G03120, FRS8,
AFP1, RKL1, AT1G26710, AT4G17565, PGLP2, ZIP6, AT1G07040, ARAC1, AT4G32110, AT5G20440, AGD9, AT1G10330, MYB12, AT1G13000, AT2G35580, UGT74E2, IAA18, MAPKKK20, AT1G67785, AT5G15500, AT1G20240, AT4G02110, AT4G18030, RBL2, AT1G34520,
AT3G01710, UEV1D-4, ARP7, LOX1, AT3G14600, AT5G01390, AT1G47786, SLD1, TON1B, MYB34, AT3G10250, SRPK4, MAF5, MAP65-4, AT5G58800, CDC6, AT3G10950, AT1G31050, CRK7, TRANS11, AT3G51470, AT4G02360, AT5G40320, LSH10, AT5G16880,
AT5G01790, SULTR1;2, APC2, AT3G17130, AT2G46900, PHL1, ML1, AT1G07795, AT5G38344, AT3G19990, AT3G08790, AT1G02740, AT1G76530, AT5G35580, AT2G02510, AT5G52620, MIR395c, CYCD4;2, AT3G61820, AT1G61970, YUC3, ABCB6, AT1G50570, AT1G09820, SOM,
AT4G16970, AT1G08040, AT5G01300, AT1G06925, AT1G69330, AT4G19450, AT1G49420, AT2G02910, AT5G41130, XTH24, AT3G48450, AT3G19790, AT4G01985, UBQ14, AT1G52640, AT4G20095, AT5G47540, AT3G25880, AT1G50080, AT4G17840, AT5G02025, SZF1, AT2G13290, TAF4, CIB1,
EIL2, MET1, VTE1, AT2G17660, AT1G22882, MIOX5, AT4G39130, AT2G14690, SBT3.5, AT4G21920, PIP5K6, AGL87, IBH1, AT1G76820, AT5G53730, AT5G47250, KT2, AT1G62150, AT3G28410, AT5G05890, AT4G36988, CYP705A13, AT4G13330, LCR19, CDKE;1,
AT4G01575, GSTF5, NADP-ME3, AT4G33710, AT2G15950, NEDD1, AT1G67390, SDE5, RLP37, AT1G20795, AT1G44990, VEP1, AT3G26720, AT3G11930, AT3G26440, AT1G02660, KU80, AT2G37370, AT2G29790, AT5G39785, KIS, AT1G48598, AT2G26230, AT1G35190, TSL,
AT2G22201, AT1G70250, AT3G45750, AT3G52050, PnsB1, AT1G15650, AT5G08391, ULP1B, LSU3, AT1G16810, GCL2, AT3G15010, LTI30, ANN5, AT3G44180, AT3G03560, IQD16, AT1G76660, AT1G22610, CRK23, AT1G67580, AT1G20405, AT5G44400, WSD1, AT3G05830
